Protoheme biosynthesis in Tepidicaulis marinus

Class: Porphyrin-containing compound metabolism. Proteins placed by automatic annotation (unreviewed entries).

Sub-pathway: protoheme from protoporphyrin-IX
Step 1 of 1: protoporphyrin ferrochelatase (EC 4.98.1.1); coproporphyrin ferrochelatase (EC 4.99.1.9). Genes: hemH (M2A_0206, A0A081B6N9)
  heme b + 2 H(+) = protoporphyrin IX + Fe(2+) [RHEA:22584]
  Fe-coproporphyrin III + 2 H(+) = coproporphyrin III + Fe(2+) [RHEA:49572]
